MapMan bin: Phytohormone action > signalling peptides > CRP (cysteine-rich-peptide) category > EC1-peptide activity
Species: Ananas comosus
Database: MapMan bin assignment (PLAZA 5.0)
Identifier: 11.10.2.5
Parent bin: Phytohormone action > signalling peptides > CRP (cysteine-rich-peptide) category
Child terms with annotated genes: Phytohormone action > signalling peptides > CRP (cysteine-rich-peptide) category > EC1-peptide activity > EC1-precursor polypeptide (7)

Phytohormone action > signalling peptides > CRP (cysteine-rich-peptide) category > EC1-peptide activity > EC1-precursor polypeptide (7):
- Aco027578
- Aco003193
- Aco024757
- Aco029478
- LOC109720737 (egg cell-secreted protein 1.4-like)
- Aco024977
- LOC109714698 (egg cell-secreted protein 1.4-like)
